D-Glutamine and D-glutamate metabolism in Photobacterium sp.
Subsystem of Photobacterium_sp__A22_bc66__testmultiplegenomes_RAST_fbamodel_SEED_model (TheMEMOLab/SalmonMicrobialGenomeAtlas_SMGA), a genome-scale metabolic model of Photobacterium sp.. It holds 3 reactions and 3 genes.
The model file names no subsystems; reactions are grouped by the subsystem or pathway that their identifiers have in BiGG, VMH, KEGG or MetaCyc, so a group may be only a fragment of its pathway.

1. UDP-N-acetylmuramate:L-alanine ligase (ADP-forming) (rxn02286_c0), EC 6.3.2.8
   ATP + L-Alanine + UDP-MurNAc -> ADP + Phosphate + H+ + UDP-N-acetylmuramoyl-L-alanine  (cytosol_0)
   Genes: Photobacterium_sp._A22_bc66__testmultiplegenomes.RAST.CDS.785

2. UDP-N-acetylmuramoyl-L-alanine:D-glutamate ligase(ADP-forming) (rxn02008_c0), EC 6.3.2.9
   ATP + D-Glutamate + UDP-N-acetylmuramoyl-L-alanine -> ADP + Phosphate + H+ + UDP-N-acetylmuramoyl-L-alanyl-D-glutamate  (cytosol_0)
   Genes: Photobacterium_sp._A22_bc66__testmultiplegenomes.RAST.CDS.782

3. glutamate racemase (rxn00193_c0), EC 5.1.1.3
   L-Glutamate <-> D-Glutamate  (cytosol_0)
   Genes: Photobacterium_sp._A22_bc66__testmultiplegenomes.RAST.CDS.222